DTTP biosynthesis in Streptosporangium saharense

Class: Pyrimidine metabolism. Proteins placed by automatic annotation (unreviewed entries).

Member: thymidylate synthase (FAD) (EC 2.1.1.148). Genes: thyX (FHS44_006279, A0A7W7VQK8)
  dUMP + (6R)-5,10-methylene-5,6,7,8-tetrahydrofolate + NADPH + H(+) = dTMP + (6S)-5,6,7,8-tetrahydrofolate + NADP(+) [RHEA:29043]
